# Protein homeostasis > proteolysis > threonine-type peptidase activities

Organism: Trochodendron aralioides
Source: MapMan bin assignment (PLAZA 5.0)

Protein homeostasis > proteolysis > threonine-type peptidase activities > T3-class gamma-glutamyl transpeptidase (GGT) (1):
TAR381G1047

Identifier: 19.4.4
Parent bin: Protein homeostasis > proteolysis
Child terms with annotated genes: Protein homeostasis > proteolysis > threonine-type peptidase activities > T3-class gamma-glutamyl transpeptidase (GGT) (1)
